A KEGG organism pathway
Organism: Achromobacter pestifer (Prokaryotes > Bacteria > Betaproteobacteria > Achromobacter)
Projected from a reference pathway through KEGG orthologs, so not all of it need apply to this organism.

Genes:
* rpoB (FOC84_13130): DNA-directed RNA polymerase subunit beta [K03043; EC 2.7.7.6]
* rpoC (FOC84_13135): DNA-directed RNA polymerase subunit beta' [K03046; EC 2.7.7.6]
* rpoA (FOC84_13380): DNA-directed RNA polymerase subunit alpha [K03040; EC 2.7.7.6]
* FOC84_28600: DNA-directed RNA polymerase subunit omega [K03060; EC 2.7.7.6]

This pathway is RNA polymerase - Achromobacter pestifer.
KEGG pathway apes03020
Class: Genetic Information Processing > Transcription
